# Caprolactam degradation - Novilysobacter luteus
KEGG pathway llz00930
Organism: Novilysobacter luteus (Prokaryotes > Bacteria > other Gammaproteobacteria > Novilysobacter)
Projected from a reference pathway through KEGG orthologs, so not all of it need apply to this organism.
Class: Metabolism > Xenobiotics biodegradation and metabolism

[Reactions]
  5-Carboxy-2-pentenoyl-CoA => (3S)-3-Hydroxyadipyl-CoA. 5-Carboxy-2-pentenoyl-CoA + H2O <=> (3S)-3-Hydroxyadipyl-CoA (R06942, EC 4.2.1.17). Catalysed by 3-hydroxyacyl-CoA dehydrogenase / enoyl-CoA hydratase / 3-hydroxybutyryl-CoA epimerase: fadJ_1 (LYB30171_00984).
  (3S)-3-Hydroxyadipyl-CoA => 3-Oxoadipyl-CoA. (3S)-3-Hydroxyadipyl-CoA + NAD+ <=> 3-Oxoadipyl-CoA + NADH + H+ (R06941, EC 1.1.1.35). Catalysed by 3-hydroxyacyl-CoA dehydrogenase / enoyl-CoA hydratase / 3-hydroxybutyryl-CoA epimerase: fadJ_1.
